A KEGG organism pathway
Organism: Streptococcus gwangjuensis (Prokaryotes > Bacteria > Bacilli > Streptococcus)
Genes are placed on KEGG's reference pathway by orthology. The organism may not use every step.

[Reactions]
  L-Aspartate => L-Asparagine. ATP + L-Aspartate + Ammonia <=> AMP + Diphosphate + L-Asparagine (R00483, EC 6.3.1.1). Catalysed by aspartate--ammonia ligase: D7D53_07590.
  L-Asparagine => L-Aspartate. L-Asparagine + H2O <=> L-Aspartate + Ammonia (R00485, EC 3.5.1.1). Catalysed by L-asparaginase: D7D53_07780.
  Glycine <=> L-Serine. 5,10-Methylenetetrahydrofolate + Glycine + H2O <=> Tetrahydrofolate + L-Serine (R00945, EC 2.1.2.1). Catalysed by glycine hydroxymethyltransferase: D7D53_04500, D7D53_04545.

This pathway is Cyanoamino acid metabolism - Streptococcus gwangjuensis.
KEGG pathway sgw00460
Class: Metabolism > Metabolism of other amino acids
